A KEGG organism pathway
Organism: Oceanobacillus zhaokaii (Prokaryotes > Bacteria > Bacilli > Oceanobacillus)
Genes are placed on KEGG's reference pathway by orthology. The organism may not use every step.

[Reactions]
L-Asparagine => L-Aspartate. L-Asparagine + H2O <=> L-Aspartate + Ammonia (R00485, EC 3.5.1.1). Catalysed by L-asparaginase: CUC15_04695, CUC15_10725.
3-Cyano-L-alanine => gamma-Glutamyl-beta-cyanoalanine. 3-Cyano-L-alanine + L-Glutamate <=> gamma-Glutamyl-beta-cyanoalanine + H2O (R03970, EC 2.3.2.2). Catalysed by gamma-glutamyltranspeptidase / glutathione hydrolase: CUC15_04710, ggt (CUC15_19485).
3-Aminopropiononitrile => gamma-Glutamyl-beta-aminopropiononitrile. 3-Aminopropiononitrile + L-Glutamate <=> gamma-Glutamyl-beta-aminopropiononitrile + H2O (R03971, EC 2.3.2.2). Catalysed by gamma-glutamyltranspeptidase / glutathione hydrolase: CUC15_04710, ggt.
Dhurrin => (S)-4-Hydroxymandelonitrile. Dhurrin + H2O <=> (S)-4-Hydroxymandelonitrile + beta-D-Glucose (R10035, EC 3.2.1.21). Catalysed by beta-glucosidase: CUC15_03650, CUC15_08170, CUC15_19545.
Glycine <=> L-Serine. 5,10-Methylenetetrahydrofolate + Glycine + H2O <=> Tetrahydrofolate + L-Serine (R00945, EC 2.1.2.1). Catalysed by glycine hydroxymethyltransferase: CUC15_17555.
Prunasin => Mandelonitrile. Prunasin + H2O <=> Mandelonitrile + D-Glucose (R02558, EC 3.2.1.21). Catalysed by beta-glucosidase: CUC15_03650, CUC15_08170, CUC15_19545.
Amygdalin => Prunasin. Prunasin + D-Glucose <=> Amygdalin + H2O (R02985, EC 3.2.1.21). Catalysed by beta-glucosidase: CUC15_03650, CUC15_08170, CUC15_19545.
Lotaustralin => (2R)-2-Hydroxy-2-methylbutanenitrile. Lotaustralin + H2O <=> (2R)-2-Hydroxy-2-methylbutanenitrile + beta-D-Glucose (R10039, EC 3.2.1.21). Catalysed by beta-glucosidase: CUC15_03650, CUC15_08170, CUC15_19545.
Linamarin => Acetone cyanohydrin. Linamarin + H2O <=> Acetone cyanohydrin + beta-D-Glucose (R10040, EC 3.2.1.21). Catalysed by beta-glucosidase: CUC15_03650, CUC15_08170, CUC15_19545.

The pathway described above: Cyanoamino acid metabolism - Oceanobacillus zhaokaii
KEGG pathway ocn00460
Class: Metabolism > Metabolism of other amino acids
